AGORA2 Paeniclostridium sordellii SSCC35109: Exchange/demand reaction
Organism: Paeniclostridium sordellii SSCC35109
150 reactions and 111 genes.
Reactions are grouped by the subsystem they have in other AGORA2 strains.

1. Demand for ATP, Cytosolic (DM_atp_c_)
   ATP + H2O => ADP + H+ + phosphate  (cytoplasm)

2. DNA replication (dreplication)
   => DNA replication  (cytoplasm)
   Genes: Paeniclostridium_sordellii_SSCC35109__.RAST.CDS.3460 and Paeniclostridium_sordellii_SSCC35109__.RAST.CDS.89 and unknown gene and Paeniclostridium_sordellii_SSCC35109__.RAST.CDS.258 and Paeniclostridium_sordellii_SSCC35109__.RAST.CDS.3454 and Paeniclostridium_sordellii_SSCC35109__.RAST.CDS.3458 and unknown gene and (Paeniclostridium_sordellii_SSCC35109__.RAST.CDS.450 or Paeniclostridium_sordellii_SSCC35109__.RAST.CDS.372 or Paeniclostridium_sordellii_SSCC35109__.RAST.CDS.2919) and unknown genes and Paeniclostridium_sordellii_SSCC35109__.RAST.CDS.44 and Paeniclostridium_sordellii_SSCC35109__.RAST.CDS.2696 and Paeniclostridium_sordellii_SSCC35109__.RAST.CDS.415 and Paeniclostridium_sordellii_SSCC35109__.RAST.CDS.2611 and Paeniclostridium_sordellii_SSCC35109__.RAST.CDS.3455 and (Paeniclostridium_sordellii_SSCC35109__.RAST.CDS.2713 or Paeniclostridium_sordellii_SSCC35109__.RAST.CDS.896) and unknown gene and Paeniclostridium_sordellii_SSCC35109__.RAST.CDS.414 and Paeniclostridium_sordellii_SSCC35109__.RAST.CDS.1051 and Paeniclostridium_sordellii_SSCC35109__.RAST.CDS.2949 and Paeniclostridium_sordellii_SSCC35109__.RAST.CDS.2914 and Paeniclostridium_sordellii_SSCC35109__.RAST.CDS.2175 and (Paeniclostridium_sordellii_SSCC35109__.RAST.CDS.3480 or Paeniclostridium_sordellii_SSCC35109__.RAST.CDS.1066 or Paeniclostridium_sordellii_SSCC35109__.RAST.CDS.2853)

3. Protein biosynthesis (pbiosynthesis)
   => Protein biosynthesis  (cytoplasm)
   Genes: unknown gene and Paeniclostridium_sordellii_SSCC35109__.RAST.CDS.2134 and Paeniclostridium_sordellii_SSCC35109__.RAST.CDS.2014 and Paeniclostridium_sordellii_SSCC35109__.RAST.CDS.3103 and Paeniclostridium_sordellii_SSCC35109__.RAST.CDS.3461 and Paeniclostridium_sordellii_SSCC35109__.RAST.CDS.225 and Paeniclostridium_sordellii_SSCC35109__.RAST.CDS.3014 and Paeniclostridium_sordellii_SSCC35109__.RAST.CDS.1998 and Paeniclostridium_sordellii_SSCC35109__.RAST.CDS.2012 and Paeniclostridium_sordellii_SSCC35109__.RAST.CDS.2003 and Paeniclostridium_sordellii_SSCC35109__.RAST.CDS.1996 and Paeniclostridium_sordellii_SSCC35109__.RAST.CDS.2593 and Paeniclostridium_sordellii_SSCC35109__.RAST.CDS.2013 and Paeniclostridium_sordellii_SSCC35109__.RAST.CDS.2022 and Paeniclostridium_sordellii_SSCC35109__.RAST.CDS.3021 and Paeniclostridium_sordellii_SSCC35109__.RAST.CDS.2131 and Paeniclostridium_sordellii_SSCC35109__.RAST.CDS.3005 and Paeniclostridium_sordellii_SSCC35109__.RAST.CDS.2021 and Paeniclostridium_sordellii_SSCC35109__.RAST.CDS.259 and Paeniclostridium_sordellii_SSCC35109__.RAST.CDS.2635 and (Paeniclostridium_sordellii_SSCC35109__.RAST.CDS.3104 or Paeniclostridium_sordellii_SSCC35109__.RAST.CDS.1880) and Paeniclostridium_sordellii_SSCC35109__.RAST.CDS.1999 and Paeniclostridium_sordellii_SSCC35109__.RAST.CDS.2125 and Paeniclostridium_sordellii_SSCC35109__.RAST.CDS.2009 and Paeniclostridium_sordellii_SSCC35109__.RAST.CDS.3013 and unknown gene and Paeniclostridium_sordellii_SSCC35109__.RAST.CDS.1995 and Paeniclostridium_sordellii_SSCC35109__.RAST.CDS.2271 and Paeniclostridium_sordellii_SSCC35109__.RAST.CDS.2704 and Paeniclostridium_sordellii_SSCC35109__.RAST.CDS.2026 and Paeniclostridium_sordellii_SSCC35109__.RAST.CDS.2007 and Paeniclostridium_sordellii_SSCC35109__.RAST.CDS.2624 and Paeniclostridium_sordellii_SSCC35109__.RAST.CDS.2006 and unknown gene and Paeniclostridium_sordellii_SSCC35109__.RAST.CDS.2011 and Paeniclostridium_sordellii_SSCC35109__.RAST.CDS.463 and (Paeniclostridium_sordellii_SSCC35109__.RAST.CDS.3065 or Paeniclostridium_sordellii_SSCC35109__.RAST.CDS.3304) and Paeniclostridium_sordellii_SSCC35109__.RAST.CDS.338 and Paeniclostridium_sordellii_SSCC35109__.RAST.CDS.2004 and Paeniclostridium_sordellii_SSCC35109__.RAST.CDS.2129 and Paeniclostridium_sordellii_SSCC35109__.RAST.CDS.2613 and Paeniclostridium_sordellii_SSCC35109__.RAST.CDS.2177 and Paeniclostridium_sordellii_SSCC35109__.RAST.CDS.400 and Paeniclostridium_sordellii_SSCC35109__.RAST.CDS.238 and unknown gene and (Paeniclostridium_sordellii_SSCC35109__.RAST.CDS.2024 or Paeniclostridium_sordellii_SSCC35109__.RAST.CDS.2772) and Paeniclostridium_sordellii_SSCC35109__.RAST.CDS.2000 and Paeniclostridium_sordellii_SSCC35109__.RAST.CDS.2087 and Paeniclostridium_sordellii_SSCC35109__.RAST.CDS.3008 and Paeniclostridium_sordellii_SSCC35109__.RAST.CDS.32 and Paeniclostridium_sordellii_SSCC35109__.RAST.CDS.337 and Paeniclostridium_sordellii_SSCC35109__.RAST.CDS.227 and Paeniclostridium_sordellii_SSCC35109__.RAST.CDS.2023 and Paeniclostridium_sordellii_SSCC35109__.RAST.CDS.2130 and Paeniclostridium_sordellii_SSCC35109__.RAST.CDS.984 and Paeniclostridium_sordellii_SSCC35109__.RAST.CDS.3009 and Paeniclostridium_sordellii_SSCC35109__.RAST.CDS.3485 and Paeniclostridium_sordellii_SSCC35109__.RAST.CDS.2008 and Paeniclostridium_sordellii_SSCC35109__.RAST.CDS.3563 and Paeniclostridium_sordellii_SSCC35109__.RAST.CDS.2596 and (Paeniclostridium_sordellii_SSCC35109__.RAST.CDS.75 or Paeniclostridium_sordellii_SSCC35109__.RAST.CDS.1341) and Paeniclostridium_sordellii_SSCC35109__.RAST.CDS.324 and Paeniclostridium_sordellii_SSCC35109__.RAST.CDS.1997 and Paeniclostridium_sordellii_SSCC35109__.RAST.CDS.2015 and Paeniclostridium_sordellii_SSCC35109__.RAST.CDS.2032 and Paeniclostridium_sordellii_SSCC35109__.RAST.CDS.2010 and (Paeniclostridium_sordellii_SSCC35109__.RAST.CDS.2089 or Paeniclostridium_sordellii_SSCC35109__.RAST.CDS.1890) and Paeniclostridium_sordellii_SSCC35109__.RAST.CDS.3479 and Paeniclostridium_sordellii_SSCC35109__.RAST.CDS.2135 and Paeniclostridium_sordellii_SSCC35109__.RAST.CDS.3555 and Paeniclostridium_sordellii_SSCC35109__.RAST.CDS.3481 and Paeniclostridium_sordellii_SSCC35109__.RAST.CDS.2002 and Paeniclostridium_sordellii_SSCC35109__.RAST.CDS.2031 and Paeniclostridium_sordellii_SSCC35109__.RAST.CDS.2001 and Paeniclostridium_sordellii_SSCC35109__.RAST.CDS.2005 and Paeniclostridium_sordellii_SSCC35109__.RAST.CDS.2875 and Paeniclostridium_sordellii_SSCC35109__.RAST.CDS.2700

4. RNA transcription (rtranscription)
   => RNA transcription  (cytoplasm)
   Genes: Paeniclostridium_sordellii_SSCC35109__.RAST.CDS.2664 and Paeniclostridium_sordellii_SSCC35109__.RAST.CDS.3462 and Paeniclostridium_sordellii_SSCC35109__.RAST.CDS.2025 and Paeniclostridium_sordellii_SSCC35109__.RAST.CDS.2132 and unknown gene and Paeniclostridium_sordellii_SSCC35109__.RAST.CDS.455 and (Paeniclostridium_sordellii_SSCC35109__.RAST.CDS.2244 or Paeniclostridium_sordellii_SSCC35109__.RAST.CDS.1052) and Paeniclostridium_sordellii_SSCC35109__.RAST.CDS.2133 and Paeniclostridium_sordellii_SSCC35109__.RAST.CDS.2703 and unknown gene and Paeniclostridium_sordellii_SSCC35109__.RAST.CDS.2694 and unknown genes

Boundary reactions, cytoplasm, leaves the system: 4-Hydroxy-benzyl alcohol; 5-deoxyribose; Hydroquinone; Biotin.

Boundary reactions, extracellular, both ways: meso-2,6-Diaminoheptanedioate; 4-Aminobutanoate; L-cysteate(1-); Acetate; Acetaldehyde; N-acetyl-D-glucosamine; Adenosine; Adenosylcobalamin; D-alanine; L-alanine; L-alanyl-L-aspartate; L-alanyl-L-glutamine; L-alanyl-L-glutamate; L-alanylglycine; L-alanyl-L-histidine; L-alanyl-L-leucine; L-alanyl-L-threonine; Arbutin; L-arginine; Arsenobetaine; arsenite; arsenate; L-aspartate; (R)-3-hydroxybutyrate; Biotin; Butyrate; butanesulfonate; calcium(2+); Cob(I)alamin; Cob(II)alamin; Cadmium; cellobiose; L-cysteinylglycine; Methanethiol; Chloride; Carbon dioxide; Co2+; chromate; Cu2+; Cytidine; 2-deoxyadenosine; Deoxycytidine; Deoxyguanosine; Deoxyinosine; 2-deoxy-D-ribose; Deoxyuridine; ethanesulfonate; Ethanol; Fe2+; Fe3+; Ferrichrome; Folate; Formate; D-Fructose; galactitol; D-Glucosamine; D-glucose; L-glutamate; Glycine; Glycyl-L-asparagine; Glycyl-L-aspartate; glycine betaine; Glycerol; Glycerol 3-phosphate; Gly-Cys; Glycyl-L-glutamine; Glycyl-L-glutamate; Glycylleucine; Glycyl-L-methionine; Glycylphenylalanine; Glycylproline; Glycyl-L-tyrosine; proton; Hydrogen; Water; hexanesulfonate; Hg2+; L-histidine; Hypoxanthine; L-isoleucine; Indole; Inosine; Isethionic acid; Isobutyrate, 2-Methylpropanoate; Isocaproate; Isovalerate, 3-Methylbutanoate; potassium; D-lactate; L-leucine; L-lysine; Maltose; D-Mannose; L-methionine; L-methionyl-L-alanine; magnesium; Mn2+; D-Mannitol; 3-(n-Morpholino)Propanesulfonic Acid; Menaquinone 7; methanesulfonate; Sodium; Nicotinate; Ammonium; O2; Ornithine; phenylacetate; Lead; L-phenylalanine; Protoheme; keto-phenylpyruvate; hydrogenphosphate; (R)-Pantothenate; Propionate; L-proline; Putrescine; Ubiquinone-8; D-ribose; Riboflavin; Salicin; D-glucitol; D-serine; L-serine; Siroheme; sulfate; Spermidine; Succinate; Sucrose; sulfoacetate; Taurine; Thiamin; L-threonine; Thymidine; Trehalose; L-tryptophan; L-tyrosine; uracil; Urea; Uridine; L-valine; Zinc.

Boundary reactions, cytoplasm, both ways: Produced biomass; Peptidoglycan polymer (n-1 subunits).